Pathway: Porphyrin metabolism - Ectopseudomonas alcaliphila
KEGG pathway pall00860
Organism: Ectopseudomonas alcaliphila (Prokaryotes > Bacteria > other Gammaproteobacteria > Ectopseudomonas)
Projected from a reference pathway through KEGG orthologs, so not all of it need apply to this organism.
Class: Metabolism > Metabolism of cofactors and vitamins

Heme biosynthesis, plants and bacteria, glutamate => heme (module M00121, complete in this genome):
1) L-Glutamate => L-Glutamyl-tRNA(Glu). tRNA(Glu) + L-Glutamate + ATP <=> L-Glutamyl-tRNA(Glu) + Diphosphate + AMP (R05578, EC 6.1.1.17). Catalysed by glutamyl-tRNA synthetase: UYA_10010.
2) L-Glutamyl-tRNA(Glu) => (S)-4-Amino-5-oxopentanoate. L-Glutamyl-tRNA(Glu) + NADPH + H+ <=> (S)-4-Amino-5-oxopentanoate + tRNA(Glu) + NADP+ (R04109, EC 1.2.1.70). Catalysed by glutamyl-tRNA reductase: UYA_05060.
3) (S)-4-Amino-5-oxopentanoate => 5-Aminolevulinate. 5-Aminolevulinate <=> (S)-4-Amino-5-oxopentanoate (R02272, EC 5.4.3.8). Catalysed by glutamate-1-semialdehyde 2,1-aminomutase: UYA_19675, UYA_24130.
4) 5-Aminolevulinate => Porphobilinogen. 2 5-Aminolevulinate <=> Porphobilinogen + 2 H2O (R00036, EC 4.2.1.24). Catalysed by porphobilinogen synthase: UYA_01405.
5) Porphobilinogen => Hydroxymethylbilane. 4 Porphobilinogen + H2O <=> Hydroxymethylbilane + 4 Ammonia (R00084, EC 2.5.1.61). Catalysed by hydroxymethylbilane synthase: UYA_01310.
6) Hydroxymethylbilane => Uroporphyrinogen III. Hydroxymethylbilane <=> Uroporphyrinogen III + H2O (R03165, EC 4.2.1.75). Catalysed by uroporphyrinogen-III synthase: UYA_01315.
7) Uroporphyrinogen III => Coproporphyrinogen III. Uroporphyrinogen III <=> Coproporphyrinogen III + 4 CO2 (R03197, EC 4.1.1.37). Catalysed by uroporphyrinogen decarboxylase: UYA_02570.
8) Coproporphyrinogen III => Protoporphyrinogen IX. Coproporphyrinogen III + Oxygen <=> Protoporphyrinogen IX + 2 CO2 + 2 H2O (R03220, EC 1.3.3.3). Catalysed by coproporphyrinogen III oxidase: UYA_00240. Alternatively: Coproporphyrinogen III + 2 S-Adenosyl-L-methionine <=> Protoporphyrinogen IX + 2 CO2 + 2 L-Methionine + 2 5'-Deoxyadenosine (R06895, EC 1.3.98.3). Catalysed by oxygen-independent coproporphyrinogen III oxidase: UYA_10630.
9) Protoporphyrinogen IX => Protoporphyrin. Protoporphyrinogen IX + 3 Acceptor <=> Protoporphyrin + 3 Reduced acceptor (R12605, EC 1.3.99.-). Catalysed by protoporphyrinogen IX oxidase: UYA_12585, UYA_20970.
10) Protoporphyrin => Heme. Protoporphyrin + Fe2+ <=> Heme + 2 H+ (R00310, EC 4.98.1.1). Catalysed by protoporphyrin/coproporphyrin ferrochelatase: UYA_05155.

Cobalamin biosynthesis, cobyrinate a,c-diamide => cobalamin (module M00122, complete in this genome):
1) Cob(II)yrinate a,c diamide => Adenosyl cobyrinate a,c diamide. 2 ATP + 2 Cob(II)yrinate a,c diamide + [Reduced NADPH---hemoprotein reductase] <=> 2 Triphosphate + 2 Adenosyl cobyrinate a,c diamide + [Oxidized NADPH---hemoprotein reductase] (R12184, EC 2.5.1.17). Catalysed by cob(I)alamin adenosyltransferase: UYA_04595; cob(I)alamin adenosyltransferase: UYA_09270.
2) Adenosyl cobyrinate a,c diamide => Adenosyl cobyrinate hexaamide. Adenosyl cobyrinate a,c diamide + 4 L-Glutamine + 4 ATP + 4 H2O <=> Adenosyl cobyrinate hexaamide + 4 L-Glutamate + 4 Orthophosphate + 4 ADP (R05225, EC 6.3.5.10). Catalysed by adenosylcobyric acid synthase: UYA_09295.
3) Adenosyl cobyrinate hexaamide => Adenosyl cobinamide. ATP + Adenosyl cobyrinate hexaamide + (R)-1-Aminopropan-2-ol <=> ADP + Orthophosphate + Adenosyl cobinamide (R07302, EC 6.3.1.10). Catalysed by cobalamin biosynthesis protein CobC: UYA_09290; adenosylcobinamide-phosphate synthase: UYA_09285.
4) Adenosyl cobinamide => Adenosyl cobinamide phosphate. Adenosyl cobinamide + ATP <=> Adenosyl cobinamide phosphate + ADP (R05221, EC 2.7.1.156). Catalysed by adenosylcobinamide kinase / adenosylcobinamide-phosphate guanylyltransferase: UYA_09300. Alternatively: Adenosyl cobinamide + GTP <=> Adenosyl cobinamide phosphate + GDP (R06558, EC 2.7.1.156). Catalysed by adenosylcobinamide kinase / adenosylcobinamide-phosphate guanylyltransferase: UYA_09300.
* Alternative to steps 3-4: Adenosyl cobyrinate hexaamide => Adenosyl cobinamide phosphate. Adenosyl cobyrinate hexaamide + D-1-Aminopropan-2-ol O-phosphate + ATP <=> Adenosyl cobinamide phosphate + ADP + Orthophosphate (R06529, EC 6.3.1.10). Catalysed by cobalamin biosynthesis protein CobC: UYA_09290; adenosylcobinamide-phosphate synthase: UYA_09285.
5) Adenosyl cobinamide phosphate => Adenosine-GDP-cobinamide. Adenosyl cobinamide phosphate + GTP <=> Adenosine-GDP-cobinamide + Diphosphate (R05222, EC 2.7.7.62). Catalysed by adenosylcobinamide kinase / adenosylcobinamide-phosphate guanylyltransferase: UYA_09300.
6) New starting compound: Dimethylbenzimidazole => N1-(5-Phospho-alpha-D-ribosyl)-5,6-dimethylbenzimidazole. Nicotinate D-ribonucleotide + Dimethylbenzimidazole <=> Nicotinate + N1-(5-Phospho-alpha-D-ribosyl)-5,6-dimethylbenzimidazole + H+ (R04148, EC 2.4.2.21). Catalysed by nicotinate-nucleotide--dimethylbenzimidazole phosphoribosyltransferase: UYA_09305.
7) N1-(5-Phospho-alpha-D-ribosyl)-5,6-dimethylbenzimidazole => alpha-Ribazole. N1-(5-Phospho-alpha-D-ribosyl)-5,6-dimethylbenzimidazole + H2O <=> alpha-Ribazole + Orthophosphate (R04594, EC 3.1.3.73). Catalysed by alpha-ribazole phosphatase: UYA_09310.
8) Adenosine-GDP-cobinamide + alpha-Ribazole => Cobamide coenzyme. Cobamide coenzyme + GMP <=> Adenosine-GDP-cobinamide + alpha-Ribazole (R05223, EC 2.7.8.26). Catalysed by adenosylcobinamide-GDP ribazoletransferase: UYA_09315.

Siroheme biosynthesis, glutamyl-tRNA => siroheme (module M00846, complete in this genome):
1) L-Glutamyl-tRNA(Glu) => (S)-4-Amino-5-oxopentanoate. Reaction R04109 (UYA_05060), as in step 2 of module M00121.
2) (S)-4-Amino-5-oxopentanoate => 5-Aminolevulinate. Reaction R02272 (UYA_19675, UYA_24130), as in step 3 of module M00121.
3) 5-Aminolevulinate => Porphobilinogen. Reaction R00036 (UYA_01405), as in step 4 of module M00121.
4) Porphobilinogen => Hydroxymethylbilane. Reaction R00084 (UYA_01310), as in step 5 of module M00121.
5) Hydroxymethylbilane => Uroporphyrinogen III. Reaction R03165 (UYA_01315), as in step 6 of module M00121.
6) Uroporphyrinogen III => Precorrin 2. 2 S-Adenosyl-L-methionine + Uroporphyrinogen III <=> 2 S-Adenosyl-L-homocysteine + Precorrin 2 (R03194, EC 2.1.1.107). Catalysed by uroporphyrin-III C-methyltransferase / precorrin-2 dehydrogenase / sirohydrochlorin ferrochelatase: UYA_11455; uroporphyrin-III C-methyltransferase: UYA_12910; uroporphyrin-III C-methyltransferase: UYA_01320.
7) Precorrin 2 => Sirohydrochlorin. Precorrin 2 + NAD+ <=> Sirohydrochlorin + NADH + H+ (R03947, EC 1.3.1.76). Catalysed by uroporphyrin-III C-methyltransferase / precorrin-2 dehydrogenase / sirohydrochlorin ferrochelatase: UYA_11455.
8) Sirohydrochlorin => Siroheme. Siroheme + 2 H+ <=> Fe2+ + Sirohydrochlorin (R02864, EC 4.99.1.4). Catalysed by uroporphyrin-III C-methyltransferase / precorrin-2 dehydrogenase / sirohydrochlorin ferrochelatase: UYA_11455.

Cobalamin biosynthesis, aerobic, uroporphyrinogen III => precorrin 2 => cobyrinate a,c-diamide (module M00925, partly present):
1) Uroporphyrinogen III => Precorrin 2. Reaction R03194 (UYA_11455, UYA_12910, UYA_01320), as in step 6 of module M00846.
2) Precorrin 2 => Precorrin 3A. S-Adenosyl-L-methionine + Precorrin 2 <=> S-Adenosyl-L-homocysteine + Precorrin 3A + H+ (R03948, EC 2.1.1.130). Catalysed by precorrin-2/cobalt-factor-2 C20-methyltransferase: UYA_24335.
3) Precorrin 3A => Precorrin 3B. Precorrin 3A + Oxygen + NADH + H+ <=> Precorrin 3B + NAD+ + H2O (R05217, EC 1.14.13.83). Catalysed by precorrin-3B synthase: UYA_24325.
4) Precorrin 3B => Precorrin 4. S-Adenosyl-L-methionine + Precorrin 3B <=> S-Adenosyl-L-homocysteine + Precorrin 4 (R05180, EC 2.1.1.131). Catalysed by cobalt-precorrin 5A hydrolase / cobalt-factor III methyltransferase / precorrin-3B C17-methyltransferase: UYA_24340.
5) Precorrin 4 => Precorrin 5. S-Adenosyl-L-methionine + Precorrin 4 <=> S-Adenosyl-L-homocysteine + Precorrin 5 (R05181, EC 2.1.1.133). Catalysed by precorrin-4/cobalt-precorrin-4 C11-methyltransferase: UYA_24420.
6) Precorrin 5 => Precorrin 6X. Precorrin 6X + Acetate + S-Adenosyl-L-homocysteine <=> Precorrin 5 + S-Adenosyl-L-methionine + H2O (R05219, EC 2.1.1.152). Catalysed by precorrin-6A synthase: UYA_24390.
7) Precorrin 6X => Precorrin 6Y. Precorrin 6Y + NADP+ <=> Precorrin 6X + NADPH + H+ (R05150, EC 1.3.1.54). Catalysed by precorrin-6A/cobalt-precorrin-6A reductase: UYA_24315.
8) Precorrin 6Y => Precorrin 8X. 2 S-Adenosyl-L-methionine + Precorrin 6Y <=> 2 S-Adenosyl-L-homocysteine + Precorrin 8X + CO2 (R05149, EC 2.1.1.132). Catalysed by precorrin-6B C5,15-methyltransferase / cobalt-precorrin-6B C5,C15-methyltransferase: UYA_24320.
9) Precorrin 8X <=> Hydrogenobyrinate (R05177, EC 5.4.99.61). Catalysed by precorrin-8X/cobalt-precorrin-8 methylmutase: UYA_24330.
10) Hydrogenobyrinate => Hydrogenobyrinate a,c diamide. Hydrogenobyrinate + 2 L-Glutamine + 2 ATP + 2 H2O <=> Hydrogenobyrinate a,c diamide + 2 Orthophosphate + 2 L-Glutamate + 2 ADP (R05224, EC 6.3.5.9). Catalysed by cobyrinic acid a,c-diamide synthase: UYA_09275.
11) Hydrogenobyrinate a,c diamide => Cob(II)yrinate a,c diamide. Hydrogenobyrinate a,c diamide + Cobalt ion + ATP + H2O <=> Cob(II)yrinate a,c diamide + Orthophosphate + ADP + H+ (R05227, EC 6.6.1.2). Catalysed by cobaltochelatase CobN: UYA_24405.

Cobalamin biosynthesis, anaerobic, uroporphyrinogen III => sirohydrochlorin => cobyrinate a,c-diamide (module M00924, partly present):
1) Uroporphyrinogen III => Precorrin 2. Reaction R03194 (UYA_11455, UYA_12910, UYA_01320), as in step 6 of module M00846.
2) Precorrin 2 => Sirohydrochlorin. Reaction R03947 (UYA_11455), as in step 7 of module M00846.
3) Sirohydrochlorin => Cobalt-sirohydrochlorin. Reaction R05807. No gene is listed for this step.
4) Cobalt-sirohydrochlorin => Cobalt-factor III. Cobalt-sirohydrochlorin + S-Adenosyl-L-methionine <=> Cobalt-factor III + S-Adenosyl-L-homocysteine (R05808, EC 2.1.1.151). Catalysed by precorrin-2/cobalt-factor-2 C20-methyltransferase: UYA_24335.
5) Cobalt-factor III => Cobalt-precorrin 4. S-Adenosyl-L-methionine + Cobalt-factor III + Reduced acceptor <=> S-Adenosyl-L-homocysteine + Cobalt-precorrin 4 + Acceptor (R11580, EC 2.1.1.272). Catalysed by cobalt-precorrin 5A hydrolase / cobalt-factor III methyltransferase / precorrin-3B C17-methyltransferase: UYA_24340.
6) Cobalt-precorrin 4 => Cobalt-precorrin 5A. Cobalt-precorrin 4 + S-Adenosyl-L-methionine <=> Cobalt-precorrin 5A + S-Adenosyl-L-homocysteine (R05810, EC 2.1.1.271). Catalysed by precorrin-4/cobalt-precorrin-4 C11-methyltransferase: UYA_24420.
7) Cobalt-precorrin 5A => Cobalt-precorrin 5B. Cobalt-precorrin 5A + H2O <=> Cobalt-precorrin 5B + Acetaldehyde (R07772, EC 3.7.1.12). Catalysed by cobalt-precorrin 5A hydrolase: UYA_24415; cobalt-precorrin 5A hydrolase / cobalt-factor III methyltransferase / precorrin-3B C17-methyltransferase: UYA_24340.
8) Cobalt-precorrin 5B => Cobalt-precorrin 6. Reaction R07773. No gene is listed for this step.
9) Cobalt-precorrin 6 => Cobalt-dihydro-precorrin 6. Cobalt-precorrin 6 + NADH + H+ <=> Cobalt-dihydro-precorrin 6 + NAD+ (R05812, EC 1.3.1.106). Catalysed by precorrin-6A/cobalt-precorrin-6A reductase: UYA_24315.
10) Cobalt-dihydro-precorrin 6 => Cobalt-precorrin 7. Cobalt-dihydro-precorrin 6 + S-Adenosyl-L-methionine <=> Cobalt-precorrin 7 + S-Adenosyl-L-homocysteine + CO2 (R07774, EC 2.1.1.196). Catalysed by precorrin-6B C5,15-methyltransferase / cobalt-precorrin-6B C5,C15-methyltransferase: UYA_24320.
11) Cobalt-precorrin 7 => Cobalt-precorrin 8. Cobalt-precorrin 7 + S-Adenosyl-L-methionine <=> Cobalt-precorrin 8 + S-Adenosyl-L-homocysteine (R07775, EC 2.1.1.289). Catalysed by precorrin-6B C5,15-methyltransferase / cobalt-precorrin-6B C5,C15-methyltransferase: UYA_24320.
12) Cobalt-precorrin 8 <=> Cobyrinate (R05814, EC 5.4.99.60). Catalysed by precorrin-8X/cobalt-precorrin-8 methylmutase: UYA_24330.
13) Cobyrinate => Cob(II)yrinate a,c diamide. Cobyrinate + 2 L-Glutamine + 2 ATP + 2 H2O <=> Cob(II)yrinate a,c diamide + 2 L-Glutamate + 2 ADP + 2 Orthophosphate (R05815, EC 6.3.5.11). Catalysed by cobyrinic acid a,c-diamide synthase: UYA_09275.

Further reactions:
* Coproporphyrin III => Fe-coproporphyrin III. Fe-coproporphyrin III + 2 H+ <=> Coproporphyrin III + Fe2+ (R11329, EC 4.99.1.9). Catalysed by protoporphyrin/coproporphyrin ferrochelatase: UYA_05155.
* Cob(I)yrinate a,c diamide => Adenosyl cobyrinate a,c diamide. Cob(I)yrinate a,c diamide + ATP <=> Adenosyl cobyrinate a,c diamide + Triphosphate (R05220, EC 2.5.1.17). Catalysed by cob(I)alamin adenosyltransferase: UYA_04595; cob(I)alamin adenosyltransferase: UYA_09270.
* Uroporphyrinogen I => Coproporphyrinogen I. Uroporphyrinogen I <=> Coproporphyrinogen I + 4 CO2 (R04972, EC 4.1.1.37). Catalysed by uroporphyrinogen decarboxylase: UYA_02570.
* Protoporphyrin => Magnesium protoporphyrin. ATP + Protoporphyrin + Magnesium cation + H2O <=> ADP + Orthophosphate + Magnesium protoporphyrin + 2 H+ (R03877, EC 6.6.1.1). Catalysed by magnesium chelatase subunit I: UYA_24400.
* Fe2+ => Fe3+. Oxygen + 4 Fe2+ + 4 H+ <=> 4 Fe3+ + 2 H2O (R00078, EC 1.16.3.1). Catalysed by bacterioferritin: UYA_17600, UYA_20660.
* Heme => Heme O. Heme + H2O + trans,trans-Farnesyl diphosphate <=> Heme O + Diphosphate (R07411, EC 2.5.1.141). Catalysed by heme o synthase: UYA_00685, UYA_07915.
* Heme O => Heme A. Heme O + H2O + 2 Acceptor <=> Heme A + 2 Reduced acceptor (R07412, EC 1.17.99.9). Catalysed by heme a synthase: UYA_00680.
* Heme => Biliverdin-IX-delta + Fe2+. Heme + 3 Reduced acceptor + 3 Oxygen <=> Biliverdin-IX-delta + CO + Fe2+ + 3 Acceptor + 3 H2O (R11816, EC 1.14.99.58). Catalysed by heme oxygenase (biliverdin-IX-beta and delta-forming): UYA_19235.
* Heme => Biliverdin-IX-beta + Fe2+. Heme + 3 Reduced acceptor + 3 Oxygen <=> Biliverdin-IX-beta + CO + Fe2+ + 3 Acceptor + 3 H2O (R11817, EC 1.14.99.58). Catalysed by heme oxygenase (biliverdin-IX-beta and delta-forming): UYA_19235.
* Cob(I)alamin => Cobamide coenzyme. ATP + Cob(I)alamin <=> Triphosphate + Cobamide coenzyme (R01492, EC 2.5.1.17). Catalysed by cob(I)alamin adenosyltransferase: UYA_04595; cob(I)alamin adenosyltransferase: UYA_09270.
* Cobinamide => Adenosyl cobinamide. ATP + Cobinamide <=> Triphosphate + Adenosyl cobinamide (R07268, EC 2.5.1.17). Catalysed by cob(I)alamin adenosyltransferase: UYA_04595; cob(I)alamin adenosyltransferase: UYA_09270.

Modules complete in this genome:
* Heme biosynthesis, plants and bacteria, glutamate => heme (M00121)
* Cobalamin biosynthesis, cobyrinate a,c-diamide => cobalamin (M00122)
* Siroheme biosynthesis, glutamyl-tRNA => siroheme (M00846)
